Regulon: Manes.06G093900 targets
Species: Manihot esculenta
Database: PlantRegMap
Method: promoter scan with the factor's binding motif, no further support

Genes with the motif in their promoter (1366):
Manes.01G007000, Manes.01G012300, Manes.01G013000, Manes.01G015700, Manes.01G018800, Manes.01G021900, Manes.01G027100, Manes.01G029300, Manes.01G037100, Manes.01G038900, Manes.01G040200, Manes.01G040400, Manes.01G041200, Manes.01G044700, Manes.01G045900, Manes.01G046200, Manes.01G054700, Manes.01G055000, Manes.01G055100, Manes.01G057900, Manes.01G059700, Manes.01G062400, Manes.01G069700, Manes.01G071000, Manes.01G071400,
Manes.01G074900, Manes.01G076400, Manes.01G079500, Manes.01G081500, Manes.01G085500, Manes.01G086100, Manes.01G091700, Manes.01G100600, Manes.01G101300, Manes.01G103600, Manes.01G104100, Manes.01G106000, Manes.01G106200, Manes.01G112500, Manes.01G114700, Manes.01G117600, Manes.01G118000, Manes.01G118800, Manes.01G118900, Manes.01G130100, Manes.01G131000, Manes.01G133400, Manes.01G138400, Manes.01G144400, Manes.01G145900,
Manes.01G146900, Manes.01G148200, Manes.01G152100, Manes.01G153000, Manes.01G156600, Manes.01G157900, Manes.01G160800, Manes.01G161400, Manes.01G162900, Manes.01G168200, Manes.01G169400, Manes.01G172700, Manes.01G173700, Manes.01G178100, Manes.01G178900, Manes.01G182000, Manes.01G183600, Manes.01G184800, Manes.01G187400, Manes.01G187600, Manes.01G188700, Manes.01G190100, Manes.01G193200, Manes.01G193500, Manes.01G194900,
Manes.01G200400, Manes.01G200800, Manes.01G202700, Manes.01G203400, Manes.01G203600, Manes.01G203900, Manes.01G208200, Manes.01G209600, Manes.01G214000, Manes.01G214300, Manes.01G214600, Manes.01G219600, Manes.01G222700, Manes.01G223000, Manes.01G223100, Manes.01G227000, Manes.01G229700, Manes.01G231200, Manes.01G234200, Manes.01G235400, Manes.01G235900, Manes.01G237100, Manes.01G238300, Manes.01G238400, Manes.01G241100,
Manes.01G244700, Manes.01G246900, Manes.01G247300, Manes.01G248600, Manes.01G251400, Manes.01G252400, Manes.01G254500, Manes.01G255000, Manes.01G258100, Manes.01G259900, Manes.01G263500, Manes.01G264400, Manes.01G266800, Manes.01G269600, Manes.01G269700, Manes.01G270700, Manes.01G271800, Manes.01G271900, Manes.01G274100, Manes.01G275100, Manes.02G001000, Manes.02G002900, Manes.02G004400, Manes.02G013100, Manes.02G013600,
Manes.02G016500, Manes.02G017400, Manes.02G018400, Manes.02G021600, Manes.02G021700, Manes.02G022500, Manes.02G026600, Manes.02G032100, Manes.02G032500, Manes.02G033600, Manes.02G034400, Manes.02G037000, Manes.02G038300, Manes.02G038500, Manes.02G038600, Manes.02G040200, Manes.02G041700, Manes.02G044000, Manes.02G044100, Manes.02G050500, Manes.02G051200, Manes.02G052500, Manes.02G052600, Manes.02G055100, Manes.02G058100,
Manes.02G058500, Manes.02G058900, Manes.02G059300, Manes.02G059600, Manes.02G061100, Manes.02G062700, Manes.02G063400, Manes.02G067200, Manes.02G068700, Manes.02G069000, Manes.02G070000, Manes.02G071000, Manes.02G071400, Manes.02G075800, Manes.02G077200, Manes.02G077600, Manes.02G077800, Manes.02G078900, Manes.02G080900, Manes.02G081200, Manes.02G084200, Manes.02G087600, Manes.02G087800, Manes.02G096100, Manes.02G101100,
Manes.02G101200, Manes.02G106100, Manes.02G106500, Manes.02G109500, Manes.02G111100, Manes.02G111600, Manes.02G111700, Manes.02G114200, Manes.02G114300, Manes.02G115300, Manes.02G116000, Manes.02G119000, Manes.02G120200, Manes.02G123100, Manes.02G126400, Manes.02G130500, Manes.02G132000, Manes.02G133600, Manes.02G136200, Manes.02G139100, Manes.02G139600, Manes.02G147100, Manes.02G147500, Manes.02G154600, Manes.02G156700,
Manes.02G160000, Manes.02G163700, Manes.02G164000, Manes.02G166600, Manes.02G167700, Manes.02G170300, Manes.02G172100, Manes.02G176900, Manes.02G180500, Manes.02G183600, Manes.02G184900, Manes.02G185300, Manes.02G187600, Manes.02G188900, Manes.02G189900, Manes.02G190700, Manes.02G196900, Manes.02G197000, Manes.02G201800, Manes.02G202700, Manes.02G203800, Manes.02G205800, Manes.02G208000, Manes.02G216100, Manes.02G216200,
Manes.02G217900, Manes.02G218900, Manes.02G226700, Manes.03G001500, Manes.03G003500, Manes.03G005800, Manes.03G006000, Manes.03G006200, Manes.03G008500, Manes.03G011200, Manes.03G014200, Manes.03G017600, Manes.03G020300, Manes.03G026500, Manes.03G028900, Manes.03G029100, Manes.03G033400, Manes.03G033800, Manes.03G034400, Manes.03G034600, Manes.03G036600, Manes.03G036800, Manes.03G037700, Manes.03G042600, Manes.03G045700,
Manes.03G045800, Manes.03G046300, Manes.03G047700, Manes.03G049200, Manes.03G051300, Manes.03G055500, Manes.03G058400, Manes.03G063700, Manes.03G064400, Manes.03G065300, Manes.03G068400, Manes.03G069900, Manes.03G071100, Manes.03G071500, Manes.03G073200, Manes.03G073400, Manes.03G073500, Manes.03G073600, Manes.03G073800, Manes.03G075200, Manes.03G075400, Manes.03G079800, Manes.03G084900, Manes.03G088000, Manes.03G095500,
Manes.03G096700, Manes.03G099100, Manes.03G099300, Manes.03G103200, Manes.03G108700, Manes.03G110500, Manes.03G111400, Manes.03G111600, Manes.03G113100, Manes.03G114500, Manes.03G116000, Manes.03G123800, Manes.03G127700, Manes.03G130700, Manes.03G133100, Manes.03G134700, Manes.03G135300, Manes.03G136400, Manes.03G137500, Manes.03G138100, Manes.03G139800, Manes.03G141300, Manes.03G145400, Manes.03G145700, Manes.03G146400,
Manes.03G146500, Manes.03G148700, Manes.03G156800, Manes.03G158100, Manes.03G163900, Manes.03G164000, Manes.03G164800, Manes.03G169700, Manes.03G170100, Manes.03G172500, Manes.03G173400, Manes.03G178000, Manes.03G178900, Manes.03G184600, Manes.03G190800, Manes.03G192000, Manes.03G198600, Manes.03G199300, Manes.03G205100, Manes.03G207600, Manes.03G208400, Manes.03G209800, Manes.03G210300, Manes.03G213200, Manes.04G007800,
Manes.04G011600, Manes.04G012000, Manes.04G012700, Manes.04G013300, Manes.04G013800, Manes.04G017800, Manes.04G021800, Manes.04G025800, Manes.04G026400, Manes.04G028300, Manes.04G029100, Manes.04G030400, Manes.04G031300, Manes.04G035600, Manes.04G038600, Manes.04G039400, Manes.04G039500, Manes.04G040700, Manes.04G042700, Manes.04G047700, Manes.04G052000, Manes.04G058700, Manes.04G063400, Manes.04G068700, Manes.04G071600,
Manes.04G073600, Manes.04G076000, Manes.04G077000, Manes.04G079000, Manes.04G080700, Manes.04G081800, Manes.04G086100, Manes.04G094900, Manes.04G100200, Manes.04G102400, Manes.04G104100, Manes.04G105000, Manes.04G105700, Manes.04G108700, Manes.04G109000, Manes.04G110500, Manes.04G110600, Manes.04G112600, Manes.04G113000, Manes.04G114800, Manes.04G115200, Manes.04G119400, Manes.04G120400, Manes.04G121100, Manes.04G124000,
Manes.04G133900, Manes.04G134300, Manes.04G135800, Manes.04G139200, Manes.04G139800, Manes.04G140800, Manes.04G141200, Manes.04G141800, Manes.04G142900, Manes.04G143300, Manes.04G145400, Manes.04G150900, Manes.04G151400, Manes.04G153200, Manes.04G153700, Manes.04G155500, Manes.04G156300, Manes.04G156700, Manes.04G157800, Manes.04G159700, Manes.05G000900, Manes.05G002200, Manes.05G002700, Manes.05G002800, Manes.05G005100,
Manes.05G006800, Manes.05G008600, Manes.05G009900, Manes.05G014800, Manes.05G016300, Manes.05G017700, Manes.05G019200, Manes.05G021400, Manes.05G024200, Manes.05G024300, Manes.05G024400, Manes.05G028700, Manes.05G037500, Manes.05G037800, Manes.05G038000, Manes.05G038100, Manes.05G040100, Manes.05G044000, Manes.05G044100, Manes.05G046500, Manes.05G048500, Manes.05G049200, Manes.05G050800, Manes.05G052100, Manes.05G054200,
Manes.05G058700, Manes.05G058800, Manes.05G062600, Manes.05G064900, Manes.05G072700, Manes.05G076700, Manes.05G080300, Manes.05G087400, Manes.05G088000, Manes.05G095600, Manes.05G096400, Manes.05G098200, Manes.05G103400, Manes.05G103500, Manes.05G104300, Manes.05G108600, Manes.05G109900, Manes.05G110200, Manes.05G112100, Manes.05G113200, Manes.05G113900, Manes.05G115400, Manes.05G116000, Manes.05G117500, Manes.05G117700,
Manes.05G127400, Manes.05G129600, Manes.05G129700, Manes.05G129800, Manes.05G130400, Manes.05G131700, Manes.05G134400, Manes.05G134900, Manes.05G135100, Manes.05G135200, Manes.05G136600, Manes.05G138600, Manes.05G140300, Manes.05G140400, Manes.05G140600, Manes.05G142100, Manes.05G143100, Manes.05G147000, Manes.05G148900, Manes.05G152500, Manes.05G154200, Manes.05G154900, Manes.05G155900, Manes.05G160800, Manes.05G162800,
Manes.05G163400, Manes.05G164200, Manes.05G170700, Manes.05G176800, Manes.05G178300, Manes.05G179000, Manes.05G179400, Manes.05G181200, Manes.05G181400, Manes.05G182800, Manes.05G183200, Manes.05G184200, Manes.05G191100, Manes.05G194100, Manes.05G196200, Manes.05G196300, Manes.05G197100, Manes.05G198100, Manes.05G201700, Manes.05G202300, Manes.05G205600, Manes.06G001800, Manes.06G003900, Manes.06G005100, Manes.06G007600,
Manes.06G020000, Manes.06G020900, Manes.06G021600, Manes.06G022600, Manes.06G023400, Manes.06G024400, Manes.06G026500, Manes.06G028600, Manes.06G030900, Manes.06G036700, Manes.06G037900, Manes.06G038700, Manes.06G046900, Manes.06G052400, Manes.06G056100, Manes.06G057600, Manes.06G060900, Manes.06G065500, Manes.06G065700, Manes.06G066600, Manes.06G066900, Manes.06G069100, Manes.06G070800, Manes.06G071400, Manes.06G072200,
Manes.06G082800, Manes.06G082900, Manes.06G084200, Manes.06G086400, Manes.06G088300, Manes.06G092400, Manes.06G094200, Manes.06G095400, Manes.06G097100, Manes.06G098200, Manes.06G099300, Manes.06G099400, Manes.06G100100, Manes.06G102400, Manes.06G103100, Manes.06G103300, Manes.06G103900, Manes.06G104400, Manes.06G105300, Manes.06G109100, Manes.06G109700, Manes.06G112200, Manes.06G112500, Manes.06G119800, Manes.06G123200,
Manes.06G123400, Manes.06G125800, Manes.06G125900, Manes.06G126300, Manes.06G126400, Manes.06G126900, Manes.06G131000, Manes.06G135200, Manes.06G138200, Manes.06G140700, Manes.06G145200, Manes.06G145400, Manes.06G145500, Manes.06G150900, Manes.06G151400, Manes.06G152900, Manes.06G153600, Manes.06G156800, Manes.06G158000, Manes.06G158200, Manes.06G162500, Manes.06G162800, Manes.06G162900, Manes.06G164500, Manes.06G172200,
Manes.06G172300, Manes.06G173800, Manes.06G178900, Manes.07G004700, Manes.07G006000, Manes.07G008700, Manes.07G009500, Manes.07G012900, Manes.07G013000, Manes.07G014600, Manes.07G021700, Manes.07G022200, Manes.07G023100, Manes.07G023400, Manes.07G030100, Manes.07G033200, Manes.07G037500, Manes.07G048000, Manes.07G048300, Manes.07G050500, Manes.07G053800, Manes.07G056100, Manes.07G064100, Manes.07G066800, Manes.07G069100,
Manes.07G074500, Manes.07G074600, Manes.07G082700, Manes.07G084800, Manes.07G090300, Manes.07G100500, Manes.07G105500, Manes.07G106100, Manes.07G113400, Manes.07G115900, Manes.07G117100, Manes.07G120100, Manes.07G120700, Manes.07G123100, Manes.07G126600, Manes.07G127900, Manes.07G132800, Manes.07G135100, Manes.07G142500, Manes.08G000700, Manes.08G001000, Manes.08G002500, Manes.08G002800, Manes.08G004900, Manes.08G006000,
Manes.08G006700, Manes.08G009200, Manes.08G012400, Manes.08G013200, Manes.08G013400, Manes.08G015100, Manes.08G018500, Manes.08G020700, Manes.08G022500, Manes.08G023000, Manes.08G027900, Manes.08G033000, Manes.08G033900, Manes.08G036300, Manes.08G043500, Manes.08G044800, Manes.08G048100, Manes.08G052400, Manes.08G053600, Manes.08G057800, Manes.08G064600, Manes.08G067200, Manes.08G068400, Manes.08G075400, Manes.08G076500,
Manes.08G077700, Manes.08G077800, Manes.08G080300, Manes.08G080400, Manes.08G085300, Manes.08G090200, Manes.08G093900, Manes.08G095700, Manes.08G103100, Manes.08G103500, Manes.08G104800, Manes.08G106600, Manes.08G108200, Manes.08G108300, Manes.08G109300, Manes.08G113100, Manes.08G114900, Manes.08G118400, Manes.08G121400, Manes.08G122000, Manes.08G123400, Manes.08G125400, Manes.08G126800, Manes.08G129800, Manes.08G134500,
Manes.08G137700, Manes.08G138200, Manes.08G138700, Manes.08G140000, Manes.08G144300, Manes.08G145000, Manes.08G146800, Manes.08G147800, Manes.08G150600, Manes.08G151100, Manes.08G152800, Manes.08G153200, Manes.08G153800, Manes.08G154300, Manes.08G154700, Manes.08G160000, Manes.08G164200, Manes.08G166400, Manes.08G166700, Manes.08G167300, Manes.08G169500, Manes.08G169700, Manes.08G170800, Manes.08G172100, Manes.08G173700,
Manes.09G015700, Manes.09G017100, Manes.09G018200, Manes.09G029500, Manes.09G030600, Manes.09G031800, Manes.09G035800, Manes.09G038600, Manes.09G039400, Manes.09G039500, Manes.09G040900, Manes.09G041300, Manes.09G042000, Manes.09G047800, Manes.09G051400, Manes.09G058500, Manes.09G059400, Manes.09G061300, Manes.09G063300, Manes.09G069400, Manes.09G071500, Manes.09G072900, Manes.09G077500, Manes.09G080300, Manes.09G080500,
Manes.09G083500, Manes.09G085800, Manes.09G087200, Manes.09G088500, Manes.09G088600, Manes.09G090500, Manes.09G090600, Manes.09G090700, Manes.09G092900, Manes.09G093500, Manes.09G093800, Manes.09G095700, Manes.09G098500, Manes.09G099100, Manes.09G099200, Manes.09G101100, Manes.09G106500, Manes.09G110200, Manes.09G112700, Manes.09G115600, Manes.09G116500, Manes.09G117700, Manes.09G119900, Manes.09G120900, Manes.09G122100,
Manes.09G125100, Manes.09G130800, Manes.09G137100, Manes.09G138400, Manes.09G140200, Manes.09G142000, Manes.09G142500, Manes.09G143500, Manes.09G143800, Manes.09G144100, Manes.09G147000, Manes.09G147100, Manes.09G149900, Manes.09G151900, Manes.09G160400, Manes.09G164200, Manes.09G164600, Manes.09G169700, Manes.09G174700, Manes.09G178300, Manes.09G179100, Manes.09G179400, Manes.09G181800, Manes.09G182600, Manes.09G186800,
Manes.09G188100, Manes.09G188800, Manes.10G003000, Manes.10G003400, Manes.10G011700, Manes.10G012700, Manes.10G013300, Manes.10G016600, Manes.10G020100, Manes.10G020700, Manes.10G025500, Manes.10G029200, Manes.10G033300, Manes.10G039000, Manes.10G039200, Manes.10G039300, Manes.10G040500, Manes.10G040600, Manes.10G041200, Manes.10G041400, Manes.10G041500, Manes.10G045200, Manes.10G046400, Manes.10G050000, Manes.10G053500,
Manes.10G055300, Manes.10G057600, Manes.10G060500, Manes.10G061200, Manes.10G061400, Manes.10G062000, Manes.10G064200, Manes.10G066400, Manes.10G067700, Manes.10G067800, Manes.10G070200, Manes.10G070300, Manes.10G070400, Manes.10G073000, Manes.10G074800, Manes.10G075600, Manes.10G078800, Manes.10G080800, Manes.10G084600, Manes.10G093100, Manes.10G094300, Manes.10G097100, Manes.10G101700, Manes.10G102000, Manes.10G103700,
Manes.10G103900, Manes.10G104200, Manes.10G105200, Manes.10G105300, Manes.10G110900, Manes.10G111100, Manes.10G112300, Manes.10G121000, Manes.10G122700, Manes.10G123500, Manes.10G125700, Manes.10G126800, Manes.10G128000, Manes.10G128100, Manes.10G129000, Manes.10G129200, Manes.10G129700, Manes.10G133800, Manes.10G133900, Manes.10G134200, Manes.10G145100, Manes.10G150100, Manes.10G152900, Manes.11G006300, Manes.11G008300,
Manes.11G010000, Manes.11G010100, Manes.11G018400, Manes.11G024700, Manes.11G029500, Manes.11G031300, Manes.11G032100, Manes.11G034500, Manes.11G038700, Manes.11G039000, Manes.11G041300, Manes.11G046800, Manes.11G047500, Manes.11G048700, Manes.11G050700, Manes.11G058500, Manes.11G059400, Manes.11G061100, Manes.11G061800, Manes.11G062400, Manes.11G067900, Manes.11G069400, Manes.11G071800, Manes.11G073100, Manes.11G077200,
Manes.11G078000, Manes.11G082000, Manes.11G082500, Manes.11G085600, Manes.11G088400, Manes.11G090300, Manes.11G091900, Manes.11G093400, Manes.11G098300, Manes.11G112300, Manes.11G112700, Manes.11G113600, Manes.11G113900, Manes.11G121000, Manes.11G129500, Manes.11G130800, Manes.11G135300, Manes.11G138600, Manes.11G139700, Manes.11G140900, Manes.11G142800, Manes.11G151000, Manes.11G153000, Manes.11G159300, Manes.11G159900,
Manes.11G161300, Manes.11G163200, Manes.11G164900, Manes.12G001200, Manes.12G007600, Manes.12G010600, Manes.12G011200, Manes.12G011300, Manes.12G011500, Manes.12G015500, Manes.12G017400, Manes.12G019300, Manes.12G020600, Manes.12G021400, Manes.12G023100, Manes.12G024000, Manes.12G024400, Manes.12G026000, Manes.12G026700, Manes.12G026800, Manes.12G029300, Manes.12G035000, Manes.12G035700, Manes.12G039000, Manes.12G042000,
Manes.12G042500, Manes.12G045300, Manes.12G057200, Manes.12G058900, Manes.12G059800, Manes.12G079100, Manes.12G084900, Manes.12G094400, Manes.12G097300, Manes.12G099800, Manes.12G105300, Manes.12G107500, Manes.12G114700, Manes.12G115300, Manes.12G117300, Manes.12G118700, Manes.12G119100, Manes.12G120100, Manes.12G120900, Manes.12G121900, Manes.12G125400, Manes.12G125500, Manes.12G127200, Manes.12G128200, Manes.12G133700,
Manes.12G134300, Manes.12G135000, Manes.12G136700, Manes.12G138900, Manes.12G146100, Manes.12G148300, Manes.12G148800, Manes.12G149400, Manes.12G156000, Manes.12G157800, Manes.13G005700, Manes.13G008200, Manes.13G010500, Manes.13G013200, Manes.13G013300, Manes.13G022300, Manes.13G024300, Manes.13G024700, Manes.13G025400, Manes.13G025800, Manes.13G027500, Manes.13G033400, Manes.13G045900, Manes.13G049200, Manes.13G049900,
Manes.13G051300, Manes.13G053200, Manes.13G053600, Manes.13G054600, Manes.13G055300, Manes.13G059500, Manes.13G059800, Manes.13G063100, Manes.13G066800, Manes.13G070100, Manes.13G070700, Manes.13G072100, Manes.13G072800, Manes.13G077600, Manes.13G082400, Manes.13G082700, Manes.13G084800, Manes.13G085700, Manes.13G086000, Manes.13G105000, Manes.13G107600, Manes.13G109000, Manes.13G113000, Manes.13G115000, Manes.13G115100,
Manes.13G116000, Manes.13G120800, Manes.13G121000, Manes.13G130600, Manes.13G135000, Manes.13G136300, Manes.13G136500, Manes.13G136700, Manes.13G137900, Manes.13G138000, Manes.13G142000, Manes.13G144400, Manes.13G146400, Manes.13G148400, Manes.14G006300, Manes.14G007500, Manes.14G008700, Manes.14G010200, Manes.14G014900, Manes.14G017000, Manes.14G018500, Manes.14G035200, Manes.14G035300, Manes.14G037600, Manes.14G044700,
Manes.14G044800, Manes.14G045100, Manes.14G045600, Manes.14G053000, Manes.14G054300, Manes.14G057200, Manes.14G065800, Manes.14G071200, Manes.14G073800, Manes.14G077000, Manes.14G081200, Manes.14G082300, Manes.14G082800, Manes.14G084300, Manes.14G087000, Manes.14G088100, Manes.14G089500, Manes.14G091400, Manes.14G099600, Manes.14G100700, Manes.14G101700, Manes.14G107600, Manes.14G108800, Manes.14G112500, Manes.14G115300,
Manes.14G115400, Manes.14G117400, Manes.14G119500, Manes.14G120500, Manes.14G124000, Manes.14G126800, Manes.14G127300, Manes.14G141700, Manes.14G141800, Manes.14G153500, Manes.14G154400, Manes.14G156300, Manes.14G158200, Manes.14G162200, Manes.14G164400, Manes.14G165000, Manes.14G166400, Manes.14G169200, Manes.15G005200, Manes.15G006000, Manes.15G007900, Manes.15G013100, Manes.15G013300, Manes.15G015700, Manes.15G019300,
Manes.15G019400, Manes.15G023500, Manes.15G025400, Manes.15G025500, Manes.15G029000, Manes.15G029200, Manes.15G030200, Manes.15G032100, Manes.15G032500, Manes.15G032700, Manes.15G037000, Manes.15G039600, Manes.15G040900, Manes.15G041700, Manes.15G044300, Manes.15G044500, Manes.15G044800, Manes.15G046100, Manes.15G049900, Manes.15G050000, Manes.15G056900, Manes.15G057000, Manes.15G059400, Manes.15G059700, Manes.15G067600,
Manes.15G070200, Manes.15G071500, Manes.15G072400, Manes.15G072500, Manes.15G072900, Manes.15G077700, Manes.15G079100, Manes.15G079700, Manes.15G081300, Manes.15G082000, Manes.15G083000, Manes.15G084300, Manes.15G086600, Manes.15G086700, Manes.15G088400, Manes.15G091800, Manes.15G103400, Manes.15G104900, Manes.15G108100, Manes.15G108500, Manes.15G114700, Manes.15G116600, Manes.15G117100, Manes.15G120100, Manes.15G121200,
Manes.15G122200, Manes.15G125400, Manes.15G129800, Manes.15G130500, Manes.15G134700, Manes.15G135000, Manes.15G135600, Manes.15G142200, Manes.15G145100, Manes.15G149700, Manes.15G150900, Manes.15G151800, Manes.15G152600, Manes.15G154400, Manes.15G157500, Manes.15G159300, Manes.15G159400, Manes.15G160900, Manes.15G161400, Manes.15G164000, Manes.15G164200, Manes.15G165500, Manes.15G167900, Manes.15G176500, Manes.15G177600,
Manes.15G177700, Manes.15G184600, Manes.15G189800, Manes.15G190700, Manes.16G000400, Manes.16G004100, Manes.16G006200, Manes.16G007800, Manes.16G012300, Manes.16G017100, Manes.16G019800, Manes.16G023200, Manes.16G023800, Manes.16G024700, Manes.16G025600, Manes.16G025800, Manes.16G028500, Manes.16G030500, Manes.16G035700, Manes.16G037900, Manes.16G038900, Manes.16G039200, Manes.16G041000, Manes.16G042600, Manes.16G043400,
Manes.16G043900, Manes.16G044100, Manes.16G045600, Manes.16G048000, Manes.16G049500, Manes.16G050300, Manes.16G050400, Manes.16G057500, Manes.16G059200, Manes.16G060100, Manes.16G062100, Manes.16G065200, Manes.16G066200, Manes.16G069600, Manes.16G077600, Manes.16G080000, Manes.16G082800, Manes.16G085400, Manes.16G086500, Manes.16G086900, Manes.16G088200, Manes.16G089900, Manes.16G091300, Manes.16G091700, Manes.16G094500,
Manes.16G095700, Manes.16G097900, Manes.16G098900, Manes.16G102500, Manes.16G104400, Manes.16G104700, Manes.16G105800, Manes.16G107200, Manes.16G107300, Manes.16G109100, Manes.16G109300, Manes.16G110100, Manes.16G110700, Manes.16G111100, Manes.16G121700, Manes.16G122500, Manes.16G123500, Manes.16G124200, Manes.16G126300, Manes.16G126900, Manes.16G129000, Manes.16G129300, Manes.16G133200, Manes.16G133400, Manes.16G134800,
Manes.16G135400, Manes.16G136000, Manes.16G136400, Manes.16G137700, Manes.16G137800, Manes.16G138100, Manes.16G138300, Manes.17G000600, Manes.17G001300, Manes.17G004200, Manes.17G007200, Manes.17G010900, Manes.17G013200, Manes.17G015800, Manes.17G025700, Manes.17G028000, Manes.17G028100, Manes.17G029700, Manes.17G032900, Manes.17G033100, Manes.17G035300, Manes.17G036200, Manes.17G036800, Manes.17G038600, Manes.17G040300,
Manes.17G042300, Manes.17G042400, Manes.17G042900, Manes.17G043600, Manes.17G044600, Manes.17G044800, Manes.17G046000, Manes.17G046400, Manes.17G047200, Manes.17G047900, Manes.17G050200, Manes.17G051800, Manes.17G055800, Manes.17G057700, Manes.17G061300, Manes.17G065000, Manes.17G066700, Manes.17G074800, Manes.17G074900, Manes.17G076800, Manes.17G085400, Manes.17G086400, Manes.17G091200, Manes.17G091300, Manes.17G091700,
Manes.17G095100, Manes.17G101400, Manes.17G102400, Manes.17G105000, Manes.17G106800, Manes.17G110500, Manes.17G114300, Manes.17G117400, Manes.17G118800, Manes.17G119000, Manes.18G000800, Manes.18G005900, Manes.18G006900, Manes.18G007200, Manes.18G007600, Manes.18G009300, Manes.18G018800, Manes.18G019200, Manes.18G022400, Manes.18G024800, Manes.18G027800, Manes.18G031400, Manes.18G031800, Manes.18G033500, Manes.18G038200,
Manes.18G041100, Manes.18G042500, Manes.18G043600, Manes.18G044500, Manes.18G048200, Manes.18G048400, Manes.18G049500, Manes.18G053800, Manes.18G055700, Manes.18G061400, Manes.18G061900, Manes.18G062400, Manes.18G062500, Manes.18G063100, Manes.18G064300, Manes.18G065700, Manes.18G068000, Manes.18G075900, Manes.18G076900, Manes.18G077500, Manes.18G081200, Manes.18G083100, Manes.18G084700, Manes.18G088300, Manes.18G091400,
Manes.18G093400, Manes.18G096600, Manes.18G099800, Manes.18G104200, Manes.18G104300, Manes.18G107600, Manes.18G125400, Manes.18G126900, Manes.18G134900, Manes.18G138100, Manes.18G142500, Manes.18G144400, Manes.S001900, Manes.S002200, Manes.S010500, Manes.S020800, Manes.S024900, Manes.S031300, Manes.S034700, Manes.S035100, Manes.S037700, Manes.S039000, Manes.S040200, Manes.S047700, Manes.S048900,
Manes.S053500, Manes.S056900, Manes.S065800, Manes.S066400, Manes.S069800, Manes.S071600, Manes.S072900, Manes.S074900, Manes.S085900, Manes.S087900, Manes.S096200, Manes.S098200, Manes.S101300, Manes.S101400, Manes.S105200, Manes.S109900
